Organism: Targowskia paracuniculus. Proteins placed by automatic annotation (unreviewed entries).

Sub-pathway: CDP-diacylglycerol from sn-glycerol 3-phosphate
Step 1 of 3: glycerol-3-phosphate 1-O-acyltransferase (EC 2.3.1.15). Genes: plsB (B0187_07350, A0A1T0AQX1)
  sn-glycerol 3-phosphate + an acyl-CoA = a 1-acyl-sn-glycero-3-phosphate + CoA [RHEA:15325]
Step 2 of 3: 1-acylglycerol-3-phosphate O-acyltransferase (EC 2.3.1.51). Genes: B0187_06650 (A0A1T0ARE9)
  a 1-acyl-sn-glycero-3-phosphate + an acyl-CoA = a 1,2-diacyl-sn-glycero-3-phosphate + CoA [RHEA:19709]
Step 3 of 3: phosphatidate cytidylyltransferase (EC 2.7.7.41). Genes: B0187_02070 (A0A1T0AUC9)
  a 1,2-diacyl-sn-glycero-3-phosphate + CTP + H(+) = a CDP-1,2-diacyl-sn-glycerol + diphosphate [RHEA:16229]

Pathway: CDP-diacylglycerol biosynthesis (phospholipid metabolism) in Targowskia paracuniculus.
